evm.TU.supercontig_50.43 targets
Carica papaya, PlantRegMap

Method: promoter motif matches that lie in conserved elements or pass the FunTFBS conservation filter

Targets with a functional binding site (FunTFBS) (13):
evm.TU.supercontig_125.33, evm.TU.supercontig_1455.1, evm.TU.supercontig_17.95, evm.TU.supercontig_170.17, evm.TU.supercontig_18.118, evm.TU.supercontig_1802.1, evm.TU.supercontig_23.80, evm.TU.supercontig_26.204, evm.TU.supercontig_283.7, evm.TU.supercontig_3.222, evm.TU.supercontig_6.296, evm.TU.supercontig_8.103, evm.TU.supercontig_80.71

Targets with a motif in a conserved element (152):
evm.TU.supercontig_9.48, evm.TU.supercontig_212.2, evm.TU.supercontig_116.5, evm.TU.supercontig_589.1, evm.TU.supercontig_1240.1, evm.TU.supercontig_149.13, evm.TU.supercontig_8.37, evm.TU.supercontig_50.91, evm.TU.supercontig_1938.1, evm.TU.supercontig_104.45, evm.TU.supercontig_78.4, evm.TU.supercontig_48.67, evm.TU.supercontig_130.9, evm.TU.supercontig_6.94, evm.TU.supercontig_28.128, evm.TU.supercontig_37.117, evm.TU.supercontig_1.52, evm.TU.supercontig_48.37, evm.TU.supercontig_617.4, evm.TU.supercontig_103.74, evm.TU.supercontig_6.95, evm.TU.supercontig_1079.2, evm.TU.supercontig_31.41, evm.TU.supercontig_10.199, evm.TU.supercontig_20.159,
evm.TU.supercontig_91.4, evm.TU.supercontig_13.219, evm.TU.supercontig_171.22, evm.TU.supercontig_46.4, evm.TU.supercontig_13.147, evm.TU.supercontig_25.127, evm.TU.supercontig_5.207, evm.TU.supercontig_76.22, evm.TU.supercontig_95.4, evm.TU.supercontig_7.15, evm.TU.supercontig_25.30, evm.TU.supercontig_4.114, evm.TU.supercontig_236.4, evm.TU.supercontig_96.12, evm.TU.supercontig_53.66, evm.TU.supercontig_177.4, evm.TU.supercontig_2.248, evm.TU.supercontig_3.232, evm.TU.supercontig_73.94, evm.TU.supercontig_152.43, evm.TU.supercontig_151.13, evm.TU.supercontig_36.22, evm.TU.supercontig_6.348, evm.TU.supercontig_200.2, evm.TU.supercontig_5.225,
evm.TU.supercontig_6.232, evm.TU.supercontig_622.2, evm.TU.supercontig_71.17, evm.TU.supercontig_139.47, evm.TU.supercontig_211.2, evm.TU.supercontig_213.9, evm.TU.supercontig_2196.1, evm.TU.supercontig_55.101, evm.TU.supercontig_0.62, evm.TU.supercontig_1323.1, evm.TU.supercontig_9.300, evm.TU.supercontig_81.87, evm.TU.supercontig_32.63, evm.TU.supercontig_69.75, evm.TU.supercontig_503.1, evm.TU.supercontig_140.38, evm.TU.supercontig_5.287, evm.TU.supercontig_3.185, evm.TU.supercontig_26.55, evm.TU.supercontig_30.79, evm.TU.supercontig_302.2, evm.TU.supercontig_1450.1, evm.TU.supercontig_8.38, evm.TU.supercontig_48.159, evm.TU.supercontig_55.55,
evm.TU.supercontig_1437.1, evm.TU.supercontig_12.221, evm.TU.supercontig_1160.1, evm.TU.supercontig_23.25, evm.TU.supercontig_4.168, evm.TU.supercontig_64.75, evm.TU.supercontig_33.17, evm.TU.supercontig_119.55, evm.TU.contig_27490, evm.TU.supercontig_66.33, evm.TU.supercontig_110.4, evm.TU.supercontig_224.4, evm.TU.supercontig_33.25, evm.TU.supercontig_101.46, evm.TU.supercontig_12.59, evm.TU.supercontig_167.9, evm.TU.supercontig_195.45, evm.TU.supercontig_97.85, evm.TU.supercontig_87.63, evm.TU.supercontig_95.56, evm.TU.supercontig_127.42, evm.TU.supercontig_11.69, evm.TU.supercontig_36.11, evm.TU.supercontig_75.112, evm.TU.supercontig_13.69,
evm.TU.supercontig_96.34, evm.TU.supercontig_9.135, evm.TU.supercontig_46.150, evm.TU.supercontig_318.4, evm.TU.supercontig_28.45, evm.TU.supercontig_151.34, evm.TU.supercontig_62.47, evm.TU.supercontig_61.16, evm.TU.supercontig_888.1, evm.TU.supercontig_91.20, evm.TU.supercontig_73.89, evm.TU.supercontig_3.255, evm.TU.supercontig_20.87, evm.TU.supercontig_50.30, evm.TU.supercontig_5.66, evm.TU.supercontig_9.49, evm.TU.supercontig_74.93, evm.TU.supercontig_72.53, evm.TU.supercontig_1.407, evm.TU.supercontig_263.23, evm.TU.supercontig_3.214, evm.TU.supercontig_104.63, evm.TU.supercontig_23.14, evm.TU.supercontig_5.101, evm.TU.supercontig_90.43,
evm.TU.supercontig_998.3, evm.TU.supercontig_91.33, evm.TU.supercontig_161.42, evm.TU.supercontig_193.20, evm.TU.supercontig_146.16, gevm.TU.contig_28082.1, evm.TU.supercontig_115.41, evm.TU.supercontig_2112.2, evm.TU.supercontig_622.1, gevm.TU.contig_26548.3, evm.TU.supercontig_5.161, evm.TU.supercontig_84.105, evm.TU.supercontig_6.98, evm.TU.supercontig_42.126, evm.TU.supercontig_84.20, evm.TU.supercontig_248.8, evm.TU.supercontig_48.18, evm.TU.supercontig_108.62, evm.TU.supercontig_180.10, evm.TU.supercontig_48.125, evm.TU.supercontig_1.232, evm.TU.supercontig_128.14, evm.TU.supercontig_122.15, evm.TU.supercontig_37.4, evm.TU.supercontig_5.303,
evm.TU.supercontig_1.95, evm.TU.supercontig_150.2
